Organism: Sphingomonas parapaucimobilis NBRC 15100. Proteins placed by automatic annotation (unreviewed entries).

Sub-pathway: L-seryl-tRNA(Sec) from L-serine and tRNA(Sec)
Step 1 of 1: serine--tRNA ligase (EC 6.1.1.11). Genes: serS (SP5_005_00710, A0A0A1W3R7)
  tRNA(Ser) + L-serine + ATP = L-seryl-tRNA(Ser) + AMP + diphosphate + H(+) [RHEA:12292]
  tRNA(Sec) + L-serine + ATP = L-seryl-tRNA(Sec) + AMP + diphosphate + H(+) [RHEA:42580]

Pathway: selenocysteinyl-tRNA(Sec) biosynthesis (aminoacyl-trna biosynthesis) in Sphingomonas parapaucimobilis NBRC 15100.
